AGORA2 Eubacterium biforme DSM 3989: Glycine, serine, alanine, and threonine metabolism
Organism: Eubacterium biforme DSM 3989
10 reactions and 11 genes.

- L-2-amino-3-oxobutanoic acid + H+ -> ammonioacetone + CO2 in the cytosol. L-2-amino-3-oxobutanoate decarboxylation (spontaneous) (EC 1.1.1.381), no gene assigned. MetaNetX MNXR68366.
- L-aspartate + ATP -> 4-Phospho-L-aspartate + ADP in the cytosol. aspartate kinase, irreversible, encoded by 518637.5.8.peg or 518637.5.906.peg.
- L-Aspartate 4-semialdehyde + NADP+ + phosphate <-> 4-Phospho-L-aspartate + H+ + NADPH in the cytosol. aspartate-semialdehyde dehydrogenase (EC 1.2.1.11), encoded by 518637.5.7_2.peg. MetaNetX MNXR832.
- L-homoserine + NAD+ <-> L-Aspartate 4-semialdehyde + H+ + NADH in the cytosol. homoserine dehydrogenase (NADH) (EC 1.1.1.3), encoded by 518637.5.9.peg. MetaNetX MNXR3044.
- L-homoserine + NADP+ <-> L-Aspartate 4-semialdehyde + H+ + NADPH in the cytosol. homoserine dehydrogenase (NADPH) (EC 1.1.1.3), encoded by 518637.5.9.peg. MetaNetX MNXR3045.
- ATP + L-homoserine -> ADP + H+ + O-phosphonato-L-homoserine(2-) in the cytosol. homoserine kinase (EC 2.7.1.39), encoded by 518637.5.11_6.peg. Rhea 13988; KEGG R01771; MetaNetX MNXR100737.
- H2O + O-phosphonato-L-homoserine(2-) -> phosphate + L-threonine in the cytosol. Threonine Synthase (EC 4.2.3.1), encoded by 518637.5.10.peg. KEGG R01466; MetaNetX MNXR104846.
- L-threonine <-> Acetaldehyde + Glycine in the cytosol. Threonine Aldolase (EC 4.1.2.5), encoded by 518637.5.1245.peg. MetaNetX MNXR5055.
- 3-Phospho-D-glycerate + NAD+ <-> 3-phosphonatooxypyruvate(3-) + H+ + NADH in the cytosol. 3-Phospho-D-glycerateNAD+ 2-oxidoreductase (EC 1.1.1.95), encoded by 518637.5.1387.peg or 518637.5.1407.peg or 518637.5.804.peg. MetaNetX MNXR4184.
- 3-phosphonatooxypyruvate(3-) + L-glutamate -> 2-Oxoglutarate + O-Phospho-L-serine in the cytosol. Phosphoserine Transaminase (EC 2.6.1.52), encoded by 518637.5.803_2.peg. Rhea 14332; KEGG R04173; MetaNetX MNXR103225.